# Lipid metabolism > sphingolipid biosynthesis > ceramide kinase

Organism: Helianthus annuus
Source: MapMan bin assignment (PLAZA 5.0)

Genes assigned to this bin (2):
- HanXRQChr14g0461251
- HanXRQChr16g0512971

Identifier: 5.4.13
Parent bin: Lipid metabolism > sphingolipid biosynthesis
